Glycosphingolipid biosynthesis-ganglio series in Danio rerio
Subsystem of Zebrafish-GEM, a genome-scale metabolic model of Danio rerio, version 2.1.0. It holds 37 reactions and 26 genes.

1. beta-1,4-N-acetyl-galactosaminyltransferase (LacCer pool), EC 2.4.1.92
   LacCer pool + UDP-N-acetyl-D-galactosamine → GA2 + H+ + UDP  (cytosol)
   Genes: b4galnt1a or b4galnt1b

2. beta-1,3-galactosyltransferase (GA2), EC 2.4.1.62
   GA2 + UDP-galactose → GA1 + H+ + UDP  (cytosol)
   Genes: b3galt4

3. beta-galactoside alpha-2,3-sialyltransferase (CMP-N-acetylneuraminate), EC 2.4.3.4
   CMP-N-acetylneuraminate + GA1 → CMP + GM1b + H+  (cytosol)
   Genes: st3gal1 or st3gal1l or st3gal4 or st3gal2

4. ST8 alpha-N-acetyl-neuraminide alpha-2,8-sialyltransferase (CMP-N-acetylneuraminate), EC 2.4.99.-
   CMP-N-acetylneuraminate + GM1b → CMP + GD1c + H+  (cytosol)
   Genes: st8sia5

5. ST6 N-acetylgalactosaminide alpha-2,6-sialyltransferase (CMP-N-acetylneuraminate), EC 2.4.99.-, 2.4.3.7
   CMP-N-acetylneuraminate + GM1b → CMP + GD1a + H+  (cytosol)
   Genes: st6galnac5a or st6galnac4 or st6galnac6 or st6galnac3

6. exo-alpha-sialidase (GD1a), EC 3.2.1.18
   GD1a + H2O → GM1 + N-acetylneuraminate  (cytosol)
   Genes: neu3.1 or neu4 or neu1

7. beta-galactosidase (GM1), EC 3.2.1.23
   GM1 + H2O → galactose + GM2  (cytosol)
   Genes: lct and glb1l and glb1 and tmppe

8. beta-N-acetylhexosaminidase (GM2), EC 3.2.1.52
   GM2 + H2O → GM3 + N-acetylgalactosamine  (cytosol)
   Genes: hexb or hexd or hexa

9. exo-alpha-sialidase (GM3), EC 3.2.1.18
   GM3 + H2O → LacCer pool + N-acetylneuraminate  (cytosol)
   Genes: neu3.1 or neu4 or neu1

10. ST3 beta-galactoside alpha-2,3-sialyltransferase (CMP-N-acetylneuraminate), EC 2.4.3.9
   CMP-N-acetylneuraminate + LacCer pool → CMP + GM3 + H+  (cytosol)
   Genes: st3gal5

11. beta-1,4-N-acetyl-galactosaminyltransferase (GM3), EC 2.4.1.92
   GM3 + UDP-N-acetyl-D-galactosamine → GM2 + H+ + UDP  (cytosol)
   Genes: b4galnt1a or b4galnt1b

12. beta-1,3-galactosyltransferase (GM2), EC 2.4.1.62
   GM2 + UDP-galactose → GM1 + H+ + UDP  (cytosol)
   Genes: b3galt4

13. beta-galactoside alpha-2,3-sialyltransferase (CMP-N-acetylneuraminate), EC 2.4.3.4
   CMP-N-acetylneuraminate + GM1 → CMP + GD1a + H+  (cytosol)
   Genes: st3gal1 or st3gal1l or st3gal4 or st3gal2

14. ST8 alpha-N-acetyl-neuraminide alpha-2,8-sialyltransferase (CMP-N-acetylneuraminate), EC 2.4.99.-
   CMP-N-acetylneuraminate + GD1a → CMP + GT1a + H+  (cytosol)
   Genes: st8sia5

15. ST8 alpha-N-acetyl-neuraminide alpha-2,8-sialyltransferase (CMP-N-acetylneuraminate), EC 2.4.3.8
   CMP-N-acetylneuraminate + GT1a → CMP + GQ1b + H+  (cytosol)
   Genes: st8sia1

16. exo-alpha-sialidase (GQ1b), EC 3.2.1.18
   GQ1b + H2O → GT1b + N-acetylneuraminate  (cytosol)
   Genes: neu3.1 or neu4 or neu1

17. exo-alpha-sialidase (GT1b), EC 3.2.1.18
   GT1b + H2O → GD1b + N-acetylneuraminate  (cytosol)
   Genes: neu3.1 or neu4 or neu1

18. beta-galactoside alpha-2,3-sialyltransferase (CMP-N-acetylneuraminate), EC 2.4.3.4
   CMP-N-acetylneuraminate + GD1b → CMP + GT1b + H+  (cytosol)
   Genes: st3gal1 or st3gal1l or st3gal4 or st3gal2

19. ST8 alpha-N-acetyl-neuraminide alpha-2,8-sialyltransferase (CMP-N-acetylneuraminate), EC 2.4.99.-
   CMP-N-acetylneuraminate + GT1b → CMP + GQ1b + H+  (cytosol)
   Genes: st8sia5

20. ST6 N-acetylgalactosaminide alpha-2,6-sialyltransferase (CMP-N-acetylneuraminate), EC 2.4.99.-
   CMP-N-acetylneuraminate + GT1b → CMP + GQ1balpha + H+  (cytosol)
   Genes: st6galnac6

21. ST6 N-acetylgalactosaminide alpha-2,6-sialyltransferase (CMP-N-acetylneuraminate), EC 2.4.99.-
   CMP-N-acetylneuraminate + GD1a → CMP + GT1aalpha + H+  (cytosol)
   Genes: st6galnac6

22. ST8 alpha-N-acetyl-neuraminide alpha-2,8-sialyltransferase (CMP-N-acetylneuraminate), EC 2.4.3.8
   CMP-N-acetylneuraminate + GD1a → CMP + GT1b + H+  (cytosol)
   Genes: st8sia1

23. ST8 alpha-N-acetyl-neuraminide alpha-2,8-sialyltransferase (CMP-N-acetylneuraminate), EC 2.4.3.8
   CMP-N-acetylneuraminate + GM1 → CMP + GD1b + H+  (cytosol)
   Genes: st8sia1

24. exo-alpha-sialidase (GM2), EC 3.2.1.18
   GM2 + H2O → GA2 + N-acetylneuraminate  (cytosol)
   Genes: neu3.1 or neu4 or neu1

25. beta-N-acetylhexosaminidase (GA2), EC 3.2.1.52
   GA2 + H2O → LacCer pool + N-acetylgalactosamine  (cytosol)
   Genes: hexb or hexd or hexa

26. galactose-3-O-sulfotransferase (LacCer pool), EC 2.8.2.11
   LacCer pool + PAPS ⇌ lactosylceramide sulfate + PAP  (cytosol)
   Genes: gal3st1a
   Evidence: PMID 1330860

27. lactosylceramide alpha-2,3-sialyltransferase (CMP-N-acetylneuraminate), EC 2.4.3.9
   CMP-N-acetylneuraminate + GA2 → CMP + GM2 + H+  (cytosol)
   Genes: st6galnac2 or st3gal5

28. ST8 alpha-N-acetyl-neuraminide alpha-2,8-sialyltransferase (CMP-N-acetylneuraminate), EC 2.4.3.8
   CMP-N-acetylneuraminate + GM2 → CMP + GD2 + H+  (cytosol)
   Genes: st8sia1

29. beta-1,3-galactosyltransferase (GD2), EC 2.4.1.62
   GD2 + UDP-galactose → GD1b + H+ + UDP  (cytosol)
   Genes: b3galt4

30. ST8 alpha-N-acetyl-neuraminide alpha-2,8-sialyltransferase (CMP-N-acetylneuraminate), EC 2.4.3.8
   CMP-N-acetylneuraminate + GM3 → CMP + GD3 + H+  (cytosol)
   Genes: st8sia1

31. beta-1,4-N-acetyl-galactosaminyltransferase (GD3), EC 2.4.1.92
   GD3 + UDP-N-acetyl-D-galactosamine → GD2 + H+ + UDP  (cytosol)
   Genes: b4galnt1a or b4galnt1b

32. alpha-N-acetylneuraminate alpha-2,8-sialyltransferase (CMP-N-acetylneuraminate), EC 2.4.3.8, 2.4.99.-
   CMP-N-acetylneuraminate + GD3 → CMP + GT3 + H+  (cytosol)
   Genes: st8sia5 or st8sia1

33. beta-1,4-N-acetyl-galactosaminyltransferase (GT3), EC 2.4.1.92
   GT3 + UDP-N-acetyl-D-galactosamine → GT2 + H+ + UDP  (cytosol)
   Genes: b4galnt1a or b4galnt1b

34. beta-1,3-galactosyltransferase (GT2), EC 2.4.1.62
   GT2 + UDP-galactose → GT1c + H+ + UDP  (cytosol)
   Genes: b3galt4

35. ST6 N-acetylgalactosaminide alpha-2,6-sialyltransferase (CMP-N-acetylneuraminate), EC 2.4.3.3
   CMP-N-acetylneuraminate + GT1c → CMP + GQ1c + H+  (cytosol)
   Genes: st6galnac2

36. beta-galactosidase (GA1), EC 3.2.1.23
   GA1 + H2O → GA2 + galactose  (cytosol)
   Genes: lct and glb1l and glb1 and tmppe

37. ST3 beta-galactoside alpha-2,3-sialyltransferase (CMP-N-acetylneuraminate), EC 2.4.3.9
   CMP-N-acetylneuraminate + GA1 → CMP + GM1 + H+  (cytosol)
   Genes: st3gal5

Genes: b4galnt1a, b4galnt1b, b3galt4, st3gal1, st3gal1l, st3gal4, st3gal2, lct, glb1l, glb1, tmppe, st3gal5, hexb, hexd, hexa, st8sia5, st6galnac5a, st6galnac4, st6galnac6, st6galnac3, neu3.1, neu4, neu1, st8sia1, st6galnac2, gal3st1a